A KEGG organism pathway
Organism: Dermatobacter hominis (Prokaryotes > Bacteria > Actinomycetota > Dermatobacter)
Derived from the reference map by orthology, which does not show that the pathway is active here.

## Reactions
- (3S,6R)-6-Isopropenyl-3-methyl-2-oxo-oxepanone => (5R)-6-Hydroxy-5-isopropenyl-2-methylhexanoate. (3S,6R)-6-Isopropenyl-3-methyl-2-oxo-oxepanone + H2O <=> (5R)-6-Hydroxy-5-isopropenyl-2-methylhexanoate (R06391, EC 3.1.1.83). Catalysed by epsilon-lactone hydrolase: LH044_03110, LH044_05820, LH044_09395.
- (4R,7R)-4-Isopropenyl-7-methyl-2-oxo-oxepanone => (3R)-6-Hydroxy-3-isopropenyl-heptanoate. (4R,7R)-4-Isopropenyl-7-methyl-2-oxo-oxepanone + H2O <=> (3R)-6-Hydroxy-3-isopropenyl-heptanoate (R06390, EC 3.1.1.83). Catalysed by epsilon-lactone hydrolase: LH044_03110, LH044_05820, LH044_09395.
- Perillyl aldehyde => Perillic acid. Perillyl aldehyde + H2O + NAD+ <=> Perillic acid + NADH + H+ (R06366, EC 1.2.1.3). Catalysed by aldehyde dehydrogenase (NAD+): LH044_03595, LH044_07625, LH044_10410, LH044_18855.
- (3S,6S)-6-Isopropenyl-3-methyl-2-oxo-oxepanone => (5S)-6-Hydroxy-5-isopropenyl-2-methylhexanoate. (3S,6S)-6-Isopropenyl-3-methyl-2-oxo-oxepanone + H2O <=> (5S)-6-Hydroxy-5-isopropenyl-2-methylhexanoate (R06393, EC 3.1.1.83). Catalysed by epsilon-lactone hydrolase: LH044_03110, LH044_05820, LH044_09395.
- (4S,7R)-4-Isopropenyl-7-methyl-2-oxo-oxepanone => (3S)-6-Hydroxy-3-isopropenyl-heptanoate. (4S,7R)-4-Isopropenyl-7-methyl-2-oxo-oxepanone + H2O <=> (3S)-6-Hydroxy-3-isopropenyl-heptanoate (R06392, EC 3.1.1.83). Catalysed by epsilon-lactone hydrolase: LH044_03110, LH044_05820, LH044_09395.
- (R)-Limonene => Limonene-1,2-epoxide. (R)-Limonene + NADH + Oxygen + H+ <=> Limonene-1,2-epoxide + NAD+ + H2O (R06398, EC 1.14.13.107). Catalysed by limonene 1,2-monooxygenase: LH044_02130.
- Limonene-1,2-epoxide => Limonene-1,2-diol. Limonene-1,2-epoxide + H2O <=> Limonene-1,2-diol (R05784, EC 3.3.2.8). Catalysed by limonene-1,2-epoxide hydrolase: LH044_14160.
- (S)-Limonene => (4S)-Limonene-1,2-epoxide. (S)-Limonene + NADH + H+ + Oxygen <=> (4S)-Limonene-1,2-epoxide + NAD+ + H2O (R09385, EC 1.14.13.107). Catalysed by limonene 1,2-monooxygenase: LH044_02130.
- (4S)-Limonene-1,2-epoxide => (1R,2R,4S)-Limonene-1,2-diol. (4S)-Limonene-1,2-epoxide + H2O <=> (1R,2R,4S)-Limonene-1,2-diol (R09387, EC 3.3.2.8). Catalysed by limonene-1,2-epoxide hydrolase: LH044_14160.
- (S)-Limonene => (4S)-Limonene-1,2-epoxide. (S)-Limonene + NADPH + Oxygen + H+ <=> (4S)-Limonene-1,2-epoxide + NADP+ + H2O (R09389, EC 1.14.13.107). Catalysed by limonene 1,2-monooxygenase: LH044_02130.
- (R)-Limonene => Limonene-1,2-epoxide. (R)-Limonene + NADPH + Oxygen + H+ <=> Limonene-1,2-epoxide + NADP+ + H2O (R09393, EC 1.14.13.107). Catalysed by limonene 1,2-monooxygenase: LH044_02130.

## Compounds on the reference map, across all species
(S)-Limonene; (-)-trans-Carveol; (-)-Carvone; (-)-Perillyl alcohol; Perillyl aldehyde; (R)-Limonene; Limonene-1,2-epoxide; Limonene-1,2-diol; (+)-(S)-Carvone; (4R,6R)-cis-Carveol; (1R,2R,4R)-Dihydrocarveol; (1R,2S,4R)-Neo-dihydrocarveol; (1R,4R)-Dihydrocarvone; (1S,2S,4R)-Iso-dihydrocarveol; (1S,2R,4R)-Neoiso-dihydrocarveol; (1S,4R)-Iso-dihydrocarvone; (4R,7R)-4-Isopropenyl-7-methyl-2-oxo-oxepanone; (3S,6R)-6-Isopropenyl-3-methyl-2-oxo-oxepanone; (3R)-6-Hydroxy-3-isopropenyl-heptanoate; (3R)-3-Isopropenyl-6-oxoheptanoate; (5R)-6-Hydroxy-5-isopropenyl-2-methylhexanoate; (3R)-3-Isopropenyl-6-oxoheptanoyl-CoA; (4S,6S)-cis-Carveol; (+)-trans-Carveol; (1R,2S,4S)-Neoiso-dihydrocarveol; (1R,2R,4S)-Iso-dihydrocarveol; (1R,4S)-Iso-dihydrocarvone; (1S,2S,4S)-Dihydrocarveol; (4S,7R)-4-Isopropenyl-7-methyl-2-oxo-oxepanone; (1S,4S)-Dihydrocarvone; (1S,2R,4S)-Neo-dihydrocarveol; (3S)-6-Hydroxy-3-isopropenyl-heptanoate; (3S,6S)-6-Isopropenyl-3-methyl-2-oxo-oxepanone; (3S)-3-Isopropenyl-6-oxoheptanoate; (5S)-6-Hydroxy-5-isopropenyl-2-methylhexanoate; (3S)-3-Isopropenyl-6-oxoheptanoyl-CoA; Perillic acid; Perillyl-CoA; 2-Hydroxy-4-isopropenylcyclohexane-1-carboxyl-CoA; 4-Isopropenyl-2-oxy-cyclohexanecarboxyl-CoA; 3-Isopropenylpimelyl-CoA; (1S,4R)-1-Hydroxy-2-oxolimonene; (4R)-7-Hydroxy-4-isopropenyl-7-methyl-2-oxo-oxepanone; (4S)-Limonene-1,2-epoxide; (1R,2R,4S)-Limonene-1,2-diol; (1R,4S)-1-Hydroxy-2-oxolimonene; (4S)-7-Hydroxy-4-isopropenyl-7-methyl-2-oxo-oxepanone

This pathway is Limonene and pinene degradation - Dermatobacter hominis.
KEGG pathway dhi00903
Class: Metabolism > Metabolism of terpenoids and polyketides
